Organism: Neobacillus bataviensis LMG 21833. Proteins placed by automatic annotation (unreviewed entries).

Member: coproporphyrinogen III oxidase (coproporphyrin-forming) (EC 1.3.3.15). Genes: BABA_06266 (K6DQ09)
  coproporphyrinogen III + 3 O2 = coproporphyrin III + 3 H2O2 [RHEA:43436]
Member: coproporphyrin ferrochelatase (EC 4.99.1.9). Genes: cpfC (BABA_06261, K6DCJ9)
  Fe-coproporphyrin III + 2 H(+) = coproporphyrin III + Fe(2+) [RHEA:49572]

Pathway: protoheme biosynthesis (porphyrin-containing compound metabolism) in Neobacillus bataviensis LMG 21833.
